Organism: Rattus norvegicus (translated from human by orthology)
Evidence: text mining, prediction, high-throughput screens or automatic expansion of pathway diagrams; not curated as such by hand

Text-mined or predicted regulation:
Transcription factors without a cited paper, each regulates transcription of [this gene product]: A0A8I5ZMQ8 [ENCODE-proximal, PAZAR, DoRothEA confidence D]; Egr1, Ets1, Hnf4a [PAZAR, DoRothEA confidence D]; Rad21 [ENCODE-proximal]

Target: Scrn2
Identifier: Q6AYR8
Protein name: Secernin-2